Type III secretion system in Aminomonas paucivorans DSM 12260

Genome GCF_000165795.1 (Synergistota); 5 of 37 orthologous groups present.

- MltE, Lytic murein transglycosylase or regulatory protein (may contain LysM/invasin domain), includes type III secretion system proteins IagB/IpgF/YsaH (COG0741): APAU_RS11375 (WP_006301903.1, 270 aa), APAU_RS14600 (WP_006300445.1, 204 aa)
- SctL, Flagellar biosynthesis/Type III secretion system stator protein FliH/YscL/OrgB/HrpE, SctL family (COG1317): APAU_RS04190 (WP_006300442.1, 291 aa)
- SctN, Flagellar biosynthesis/Type III secretion system ATPase FliI/YscN/InvC/EscN, SctN family (COG1157): APAU_RS04195 (WP_006300443.1, 443 aa)
- SctQ, Flagellar biosynthesis/Type III secretion system protein FliN/YscQ/SpaO/HrcQ, SctQ family (COG1886): APAU_RS04265 (WP_006300464.1, 374 aa)
- YlqH, Type III secretion system substrate exporter, FlhB-like (COG2257): APAU_RS04110 (WP_006300426.1, 94 aa)
Not found in this genome: FlgN (COG3418), LcrH (COG6021), LcrQ (COG6030), SctA (COG6009), SctB (COG6010), SctD (COG6011), SctE (COG5613), SctF (COG6012), SctG (COG3126), SctI (COG6013), SctJ (COG4669), SctK (COG6014), SctO (COG6015), SctP (COG6016), SctR (COG4790), SctS (COG4794), SctT (COG4791), SctU (COG4792), SctV (COG4789), SctW (COG6017), SycN (COG6023), TyeA (COG6024), YopE (COG6025), YopH (COG5599), YopM (COG4886), YopP (COG6026), YopR (COG6028), YopT (COG6029), YscB (COG6020), YscE (COG6019), YscG (COG6018), YscX (COG6022)
